KBase model GCF_001444365.1: Reactions with no subsystem (part 2 of 2)
Organism: Colwellia sp. MT41
199 reactions and 186 genes.

98. 8-methyl-3-hydroxy-decanoyl-ACP hydro-lyase (rxn05369_c0), EC 4.2.1.0
   8-methyl-3-hydroxy-decanoyl-ACP -> H2O + 8-methyl-trans-dec-2-enoyl-ACP  (cytosol)

99. 8-methyl-trans-dec-2-enoyl-ACP:NAD+ oxidoreductase (A-specific) (rxn05435_c0), EC 1.3.1.0
   NADH + H+ + 8-methyl-trans-dec-2-enoyl-ACP -> NAD + 8-methyl-decanoyl-ACP  (cytosol)

100. 8-methyl-decanoyl-ACP:malonyl-[acyl-carrier-protein] C-acyltransferase (decarboxylating) (rxn05371_c0), EC 2.3.1.0
   Malonyl-acyl-carrierprotein- + 8-methyl-decanoyl-ACP -> CO2 + ACP + 10-methyl-3-oxo-dodecanoyl-ACP  (cytosol)
   Genes: CMT41_RS17060 and CMT41_RS09775 and CMT41_RS04120

101. 10-methyl-3-oxo-dodecanoyl-ACP:NADP+ oxidoreductase (rxn05372_c0), EC 1.1.1.0
   NADPH + H+ + 10-methyl-3-oxo-dodecanoyl-ACP <-> NADP + 10-methyl-3-hydroxy-dodecanoyl-ACP  (cytosol)
   Genes: CMT41_RS09785 and CMT41_RS10655

102. 10-methyl-3-hydroxy-dodecanoyl-ACP hydro-lyase (rxn05373_c0), EC 4.2.1.0
   10-methyl-3-hydroxy-dodecanoyl-ACP -> H2O + 10-methyl-trans-dodec-2-enoyl-ACP  (cytosol)

103. 10-methyl-trans-dodec-2-enoyl-ACP:NAD+ oxidoreductase (A-specific) (rxn05436_c0), EC 1.3.1.0
   NADH + H+ + 10-methyl-trans-dodec-2-enoyl-ACP -> NAD + 10-methyl-dodecanoyl-ACP  (cytosol)

104. 10-methyl-dodecanoyl-ACP:malonyl-[acyl-carrier-protein] C-acyltransferase (decarboxylating) (rxn05375_c0), EC 2.3.1.0
   Malonyl-acyl-carrierprotein- + 10-methyl-dodecanoyl-ACP -> CO2 + ACP + 12-methyl-3-oxo-tetra-decanoyl-ACP  (cytosol)
   Genes: CMT41_RS17060 and CMT41_RS09775 and CMT41_RS04120

105. 12-methyl-3-oxo-tetra-decanoyl-ACP:NADP+ oxidoreductase (rxn05376_c0), EC 1.1.1.0
   NADPH + H+ + 12-methyl-3-oxo-tetra-decanoyl-ACP <-> NADP + 12-methyl-3-hydroxy-tetra-decanoyl-ACP  (cytosol)
   Genes: CMT41_RS10655 and CMT41_RS09785

106. 12-methyl-3-hydroxy-tetra-decanoyl-ACP hydro-lyase (rxn05377_c0), EC 4.2.1.0
   12-methyl-3-hydroxy-tetra-decanoyl-ACP -> H2O + 12-methyl-trans-tetra-dec-2-enoyl-ACP  (cytosol)

107. 12-methyl-trans-tetra-dec-2-enoyl-ACP:NAD+ oxidoreductase (A-specific) (rxn05437_c0), EC 1.3.1.0
   NADH + H+ + 12-methyl-trans-tetra-dec-2-enoyl-ACP -> NAD + 12-methyl-tetra-decanoyl-ACP  (cytosol)

108. 12-methyl-tetra-decanoyl-ACP:malonyl-[acyl-carrier-protein] C-acyltransferase (decarboxylating) (rxn05379_c0), EC 2.3.1.0
   Malonyl-acyl-carrierprotein- + 12-methyl-tetra-decanoyl-ACP -> CO2 + ACP + 14-methyl-3-oxo-hexa-decanoyl-ACP  (cytosol)
   Genes: CMT41_RS17060 and CMT41_RS04120 and CMT41_RS09775

109. 14-methyl-3-oxo-hexa-decanoyl-ACP:NADP+ oxidoreductase (rxn05380_c0), EC 1.1.1.0
   NADPH + H+ + 14-methyl-3-oxo-hexa-decanoyl-ACP <-> NADP + 14-methyl-3-hydroxy-hexa-decanoyl-ACP  (cytosol)
   Genes: CMT41_RS10655 and CMT41_RS09785

110. 14-methyl-3-hydroxy-hexa-decanoyl-ACP hydro-lyase (rxn05381_c0), EC 4.2.1.0
   14-methyl-3-hydroxy-hexa-decanoyl-ACP -> H2O + 14-methyl-trans-hexa-dec-2-enoyl-ACP  (cytosol)

111. 14-methyl-trans-hexa-dec-2-enoyl-ACP:NAD+ oxidoreductase (A-specific) (rxn05438_c0), EC 1.3.1.0
   NADH + H+ + 14-methyl-trans-hexa-dec-2-enoyl-ACP -> NAD + 14-methyl-hexa-decanoyl-ACP  (cytosol)

112. anteisoheptadecanoyl-lipoteichoic acid synthesis (n=24), linked, N-acetylglucosamine substituted (rxn10311_c0), EC 2.7.8.-
   24 UDP-N-acetylglucosamine + Anteisoheptadecanoyllipoteichoic acid (n=24), linked, unsubstituted <-> 24 UDP + Anteisoheptadecanoyllipoteichoic acid (n=24), linked, N-acetyl-D-glucosamine  (cytosol)
   Genes: CMT41_RS10705

113. citrate hydroxymutase (rxn00973_c0), EC 4.2.1.3
   Citrate <-> Isocitrate  (cytosol)
   Genes: CMT41_RS17120 and CMT41_RS17115

114. DNA replication (rxn13783_c0)
   -> DNA replication  (cytosol)
   Genes: CMT41_RS09755 and CMT41_RS09580 and CMT41_RS00005 and CMT41_RS00020 and CMT41_RS03405 and CMT41_RS14295 and CMT41_RS00360 and CMT41_RS14920 and CMT41_RS12940 and CMT41_RS06025 and CMT41_RS15075 and CMT41_RS11205 and CMT41_RS00635 and CMT41_RS00010 and CMT41_RS11805 and CMT41_RS04800 and CMT41_RS14335

115. rxn12008 (rxn12008_c0), EC 2.5.1.-
   Isopentenyldiphosphate + all-trans-Heptaprenyl diphosphate -> PPi + H+ + Farnesylfarnesylgeraniol  (cytosol)
   Genes: CMT41_RS15760

116. aminopeptidase (rxn12637_c0), EC 3.4.13.18
   H2O + gly-asp-L <-> Glycine + L-Aspartate  (cytosol)
   Genes: CMT41_RS05940 or CMT41_RS02925 or CMT41_RS05480 or CMT41_RS08265 or CMT41_RS00885 or CMT41_RS16755 or CMT41_RS17880 or CMT41_RS16755

117. Gly-Phe aminopeptidase (rxn12846_c0), EC 3.4.11.2
   H2O + Gly-Phe <-> Glycine + L-Phenylalanine  (cytosol)
   Genes: CMT41_RS05940 or CMT41_RS02925 or CMT41_RS05480 or CMT41_RS08265 or CMT41_RS00885 or CMT41_RS16755 or CMT41_RS17880 or CMT41_RS16755

118. aminopeptidase (rxn12641_c0), EC 3.4.13.18
   H2O + L-alanylglycine <-> Glycine + L-Alanine  (cytosol)
   Genes: CMT41_RS05940 or CMT41_RS02925 or CMT41_RS05480 or CMT41_RS08265 or CMT41_RS00885 or CMT41_RS16755 or CMT41_RS17880 or CMT41_RS16755

119. Gly-Try aminopeptidase (rxn12847_c0), EC 3.4.11.2
   H2O + Gly-Tyr <-> Glycine + L-Tyrosine  (cytosol)
   Genes: CMT41_RS05940 or CMT41_RS02925 or CMT41_RS05480 or CMT41_RS08265 or CMT41_RS00885 or CMT41_RS16755 or CMT41_RS17880 or CMT41_RS16755

120. aminopeptidase (rxn12646_c0), EC 3.4.13.18
   H2O + Gly-Gln <-> Glycine + L-Glutamine  (cytosol)
   Genes: CMT41_RS05940 or CMT41_RS02925 or CMT41_RS05480 or CMT41_RS08265 or CMT41_RS00885 or CMT41_RS16755 or CMT41_RS17880 or CMT41_RS16755

121. Gly-Cys aminopeptidase (rxn12844_c0), EC 3.4.11.2
   H2O + Gly-Cys <-> Glycine + L-Cysteine  (cytosol)
   Genes: CMT41_RS05940 or CMT41_RS02925 or CMT41_RS05480 or CMT41_RS08265 or CMT41_RS00885 or CMT41_RS16755 or CMT41_RS17880 or CMT41_RS16755

122. methionyl aminopeptidase (rxn12634_c0)
   H2O + gly-glu-L <-> L-Glutamate + Glycine  (cytosol)
   Genes: CMT41_RS05940 or CMT41_RS02925 or CMT41_RS05480 or CMT41_RS08265 or CMT41_RS00885 or CMT41_RS16755 or CMT41_RS17880 or CMT41_RS16755

123. 10-Formyltetrahydrofolate:L-glutamate ligase (ADP-forming) (rxn01210_c0), EC 6.3.2.12, 6.3.2.17
   ATP + L-Glutamate + 10-Formyltetrahydrofolate -> ADP + Phosphate + H+ + 10-Formyl-THF-L-glutamate  (cytosol)
   Genes: CMT41_RS13230

124. methionyl aminopeptidase (rxn12640_c0)
   H2O + ala-L-glu-L <-> L-Glutamate + L-Alanine  (cytosol)
   Genes: CMT41_RS05940 or CMT41_RS02925 or CMT41_RS05480 or CMT41_RS08265 or CMT41_RS00885 or CMT41_RS16755 or CMT41_RS17880 or CMT41_RS16755

125. 4-Hydroxy-L-glutamate:2-oxoglutarate aminotransferase (rxn02339_c0), EC 2.6.1.23
   2-Oxoglutarate + 4-Hydroxy-L-glutamate <-> L-Glutamate + 4-Hydroxy-2-oxoglutarate  (cytosol)
   Genes: CMT41_RS11480 and CMT41_RS13735 and CMT41_RS17955

126. gamma-glutamyltranspeptidase family protein (rxn02792_c0), EC 2.3.2.2
   L-Glutamate + H+ + L-3-Cyanoalanine -> H2O + CO2 + gamma-Glutamyl-3-aminopropiononitrile  (cytosol)
   Genes: CMT41_RS10400 and CMT41_RS17815

127. methionyl aminopeptidase (rxn12644_c0)
   H2O + ala-L-Thr-L <-> L-Alanine + L-Threonine  (cytosol)
   Genes: CMT41_RS05940 or CMT41_RS02925 or CMT41_RS05480 or CMT41_RS08265 or CMT41_RS00885 or CMT41_RS16755 or CMT41_RS17880 or CMT41_RS16755

128. aminopeptidase (rxn12639_c0), EC 3.4.13.18
   H2O + Ala-Gln <-> L-Alanine + L-Glutamine  (cytosol)
   Genes: CMT41_RS05940 or CMT41_RS02925 or CMT41_RS05480 or CMT41_RS08265 or CMT41_RS00885 or CMT41_RS16755 or CMT41_RS17880 or CMT41_RS16755

129. aminopeptidase (rxn12633_c0), EC 3.4.13.18
   H2O + ala-L-asp-L <-> L-Alanine + L-Aspartate  (cytosol)
   Genes: CMT41_RS05940 or CMT41_RS02925 or CMT41_RS05480 or CMT41_RS08265 or CMT41_RS00885 or CMT41_RS16755 or CMT41_RS17880 or CMT41_RS16755

130. aminopeptidase (rxn12642_c0), EC 3.4.13.18
   H2O + Ala-His <-> L-Alanine + L-Histidine  (cytosol)
   Genes: CMT41_RS05940 or CMT41_RS02925 or CMT41_RS05480 or CMT41_RS08265 or CMT41_RS00885 or CMT41_RS16755 or CMT41_RS17880 or CMT41_RS16755

131. methionyl aminopeptidase (rxn12636_c0)
   H2O + H+ + met-L-ala-L <-> L-Alanine + L-Methionine  (cytosol)
   Genes: CMT41_RS05940 or CMT41_RS02925 or CMT41_RS05480 or CMT41_RS08265 or CMT41_RS00885 or CMT41_RS16755 or CMT41_RS17880 or CMT41_RS16755

132. aminopeptidase (rxn12635_c0), EC 3.4.13.18
   H2O + Gly-Met <-> Glycine + L-Methionine  (cytosol)
   Genes: CMT41_RS05940 or CMT41_RS02925 or CMT41_RS05480 or CMT41_RS08265 or CMT41_RS00885 or CMT41_RS16755 or CMT41_RS17880 or CMT41_RS16755

133. Gly-Leu aminopeptidase (rxn12845_c0), EC 3.4.11.2
   H2O + Gly-Leu <-> Glycine + L-Leucine  (cytosol)
   Genes: CMT41_RS05940 or CMT41_RS02925 or CMT41_RS05480 or CMT41_RS08265 or CMT41_RS00885 or CMT41_RS16755 or CMT41_RS17880 or CMT41_RS16755

134. methionyl aminopeptidase (rxn12645_c0)
   H2O + gly-asn-L <-> Glycine + L-Asparagine  (cytosol)
   Genes: CMT41_RS05940 or CMT41_RS02925 or CMT41_RS05480 or CMT41_RS08265 or CMT41_RS00885 or CMT41_RS16755 or CMT41_RS17880 or CMT41_RS16755

135. L-phenylalanine,tetrahydrobiopterin:oxygen oxidoreductase(4-hydroxylating) (rxn04989_c0), EC 1.14.16.1
   O2 + L-Phenylalanine + Tetrahydrobiopterin -> L-Tyrosine + 4a-Hydroxytetrahydrobiopterin  (cytosol)
   Genes: CMT41_RS13065

136. 4a-hydroxytetrahydrobiopterin hydro-lyase (rxn03236_c0), EC 4.2.1.96
   4a-Hydroxytetrahydrobiopterin <-> H2O + Dihydrobiopterin  (cytosol)
   Genes: CMT41_RS13060

137. Methyltransferase (rxn11944_c0), EC 2.1.1.-
   S-Adenosyl-homocysteine + H+ + 5-Methyltetrahydropteroyltri-L-glutamate <-> S-Adenosyl-L-methionine + Tetrahydropteroyltri-L-glutamate  (cytosol)
   Genes: CMT41_RS10260

138. 4-methyl-pentanoyl-ACP:malonyl-[acyl-carrier-protein] C-acyltransferase (decarboxylating) (rxn05413_c0), EC 2.3.1.0
   Malonyl-acyl-carrierprotein- + 4-methyl-pentanoyl-ACP -> CO2 + ACP + 6-methyl-3-oxo-heptanoyl-ACP  (cytosol)
   Genes: CMT41_RS17060 and CMT41_RS09775 and CMT41_RS04120

139. 6-methyl-3-oxo-heptanoyl-ACP:NADP+ oxidoreductase (rxn05414_c0), EC 1.1.1.0
   NADPH + H+ + 6-methyl-3-oxo-heptanoyl-ACP <-> NADP + 6-methyl-3-hydroxy-heptanoyl-ACP  (cytosol)
   Genes: CMT41_RS10655 and CMT41_RS09785

140. NAD kinase (dTTP) (rxn10060_c0), EC 2.7.1.23
   NAD + TTP <-> NADP + H+ + dTDP  (cytosol)
   Genes: CMT41_RS13315

141. palmitoyl-lipoteichoic acid synthesis (n=24), linked, N-acetylglucosamine substituted (rxn10307_c0), EC 2.7.8.-
   24 UDP-N-acetylglucosamine + Palmitoyllipoteichoic acid (n=24), linked, unsubstituted <-> 24 UDP + Palmitoyllipoteichoic acid (n=24), linked, N-acetyl-D-glucosamine  (cytosol)
   Genes: CMT41_RS10705

142. methionyl aminopeptidase (rxn12638_c0)
   H2O + gly-pro-L -> Glycine + L-Proline  (cytosol)
   Genes: CMT41_RS05940 or CMT41_RS02925 or CMT41_RS05480 or CMT41_RS08265 or CMT41_RS00885 or CMT41_RS16755 or CMT41_RS17880 or CMT41_RS16755

143. (S)-2-methylbutanoyl-CoA:oxygen 2,3-oxidoreductase (rxn02268_c0), EC 1.3.99.2
   O2 + 2 2-Methylbutyryl-CoA -> 2 H2O + 2 Tiglyl-CoA  (cytosol)
   Genes: CMT41_RS09930

144. FACOAL150(anteiso) (rxn05248_c0), EC 6.2.1.3
   ATP + CoA + fa4 -> PPi + AMP + fa4coa  (cytosol)
   Genes: CMT41_RS04765 and CMT41_RS15220 and CMT41_RS10650

145. 6-methyl-heptanoyl-ACP:malonyl-[acyl-carrier-protein] C-acyltransferase (decarboxylating) (rxn05417_c0), EC 2.3.1.0
   Malonyl-acyl-carrierprotein- + 6-methyl-heptanoyl-ACP -> CO2 + ACP + 8-methyl-3-oxo-nonanoyl-ACP  (cytosol)
   Genes: CMT41_RS17060 and CMT41_RS04120 and CMT41_RS09775

146. 8-methyl-3-oxo-nonanoyl-ACP:NADP+ oxidoreductase (rxn05418_c0), EC 1.1.1.0
   NADPH + H+ + 8-methyl-3-oxo-nonanoyl-ACP <-> NADP + 8-methyl-3-hydroxy-nonanoyl-ACP  (cytosol)
   Genes: CMT41_RS10655 and CMT41_RS09785

147. anteisopentadecanoyl-lipoteichoic acid synthesis (n=24), linked, N-acetylglucosamine substituted (rxn10314_c0), EC 2.7.8.-
   24 UDP-N-acetylglucosamine + Anteisopentadecanoyllipoteichoic acid (n=24), linked, unsubstituted <-> 24 UDP + Anteisopentadecanoyllipoteichoic acid (n=24), linked, N-acetyl-D-glucosamine  (cytosol)
   Genes: CMT41_RS10705

148. NCAIR synthetase and NCAIR mutase (rxn05229_c0)
   ATP + H2CO3 + AIR -> ADP + Phosphate + H+ + 5'-Phosphoribosyl-4-carboxy-5-aminoimidazole  (cytosol)
   Genes: CMT41_RS00130 and CMT41_RS00125

149. 4-amino-5-hydroxymethyl-2-methylpyrimidine synthetase (rxn09997_c0)
   H2O + AIR <-> 0.5 O2 + Phosphate + H+ + Glycolaldehyde + Toxopyrimidine  (cytosol)
   Genes: CMT41_RS01050

150. Acetyl-CoA:carbon-dioxide ligase (ADP-forming) (rxn06673_c0), EC 6.4.1.2
   Acetyl-CoA + Carboxybiotin-carboxyl-carrier protein -> Malonyl-CoA + Holo-[carboxylase]  (cytosol)
   Genes: CMT41_RS06030 and CMT41_RS13235

151. guanylate kinase (GMP:dATP) (rxn09562_c0)
   H+ + dATP + GMP <-> GDP + dADP  (cytosol)
   Genes: CMT41_RS17960

152. RNA transcription (rxn13784_c0)
   -> RNA transcription  (cytosol)
   Genes: CMT41_RS16965 and CMT41_RS18375 and CMT41_RS02435 and CMT41_RS13265 and CMT41_RS16960 and CMT41_RS14505 and CMT41_RS10165 and CMT41_RS14065 and CMT41_RS14915 and CMT41_RS13845

153. Ferrocytochrome-c:oxygen oxidoreductase (rxn00058_c0), EC 1.7.2.1, 1.9.3.1
   O2 + 4 H+ + 4 Cytochrome c2+ <-> 2 H2O + 4 Cytochrome c3+  (cytosol)
   Genes: CMT41_RS14230 or CMT41_RS01035 or CMT41_RS10865 or CMT41_RS14225 or CMT41_RS01030 or CMT41_RS14240 or CMT41_RS10860 or CMT41_RS10855 or CMT41_RS10850 or CMT41_RS01020

154. aldehyde dehydrogenase (aminoacetaldehyde, NAD) (rxn05735_c0)
   H2O + NAD + Aminoacetaldehyde -> NADH + Glycine + 2 H+  (cytosol)
   Genes: CMT41_RS16540 and CMT41_RS12375 and CMT41_RS11295 and CMT41_RS10285

155. aminopeptidase (rxn12643_c0), EC 3.4.13.18
   H2O + Ala-Leu -> L-Alanine + L-Leucine  (cytosol)
   Genes: CMT41_RS05940 or CMT41_RS02925 or CMT41_RS05480 or CMT41_RS08265 or CMT41_RS00885 or CMT41_RS16755 or CMT41_RS17880 or CMT41_RS16755

156. FACOAL170(anteiso) (rxn05251_c0), EC 6.2.1.3
   ATP + CoA + fa12 -> PPi + AMP + fa12coa  (cytosol)
   Genes: CMT41_RS04765 and CMT41_RS15220 and CMT41_RS10650

157. 2-octaprenyl-6-methoxyphenol hydroxylase (rxn12224_c0)
   O2 + 2-Octaprenyl-6-methoxyphenol -> H2O + 2-Octaprenyl-6-methoxy-1,4-benzoquinone  (cytosol)
   Genes: CMT41_RS05030

158. Protein biosynthesis (rxn13782_c0)
   -> Protein biosynthesis  (cytosol)
   Genes: CMT41_RS02365 and CMT41_RS15435 and CMT41_RS02440 and CMT41_RS03260 and CMT41_RS16955 and CMT41_RS04720 and CMT41_RS02390 and CMT41_RS02380 and CMT41_RS02050 and CMT41_RS16780 and CMT41_RS00025 and CMT41_RS02410 and CMT41_RS14635 and CMT41_RS10555 and CMT41_RS15440 and CMT41_RS03240 and CMT41_RS00095 and CMT41_RS02385 and CMT41_RS15070 and CMT41_RS02395 and CMT41_RS00030 and CMT41_RS09075 and CMT41_RS00920 and CMT41_RS16950 and CMT41_RS16980 and CMT41_RS03250 and CMT41_RS02425 and CMT41_RS10145 and CMT41_RS03235 and CMT41_RS00925 and CMT41_RS04735 and CMT41_RS03255 and CMT41_RS15750 and CMT41_RS04005 and CMT41_RS07750 and CMT41_RS07760 and CMT41_RS13185 and CMT41_RS02430 and CMT41_RS16970 and CMT41_RS18380 and CMT41_RS03225 and CMT41_RS06035 and CMT41_RS02405 and CMT41_RS01775 and CMT41_RS07590 and CMT41_RS16975 and CMT41_RS01770 and CMT41_RS02370 and CMT41_RS07585 and CMT41_RS14930 and CMT41_RS08505 and CMT41_RS08130 and CMT41_RS03215 and CMT41_RS13855 and CMT41_RS13935 and CMT41_RS03220 and CMT41_RS01760 and CMT41_RS07765 and CMT41_RS02420 and CMT41_RS05950 and CMT41_RS03230 and CMT41_RS02375 and CMT41_RS15755 and CMT41_RS03245 and CMT41_RS06675 and CMT41_RS03265 and CMT41_RS02400 and CMT41_RS13840 and CMT41_RS11195 and CMT41_RS09800 and CMT41_RS02915 and CMT41_RS04420

159. 12-methyl-tridecanoyl-ACP:malonyl-[acyl-carrier-protein] C-acyltransferase (decarboxylating) (rxn05429_c0), EC 2.3.1.0
   Malonyl-acyl-carrierprotein- + 12-methyl-tridecanoyl-ACP -> CO2 + ACP + 14-methyl-3-oxo-pentadecanoyl-ACP  (cytosol)
   Genes: CMT41_RS17060 and CMT41_RS04120 and CMT41_RS09775

160. 14-methyl-3-oxo-pentadecanoyl-ACP:NADP+ oxidoreductase (rxn05430_c0), EC 1.1.1.0
   NADPH + H+ + 14-methyl-3-oxo-pentadecanoyl-ACP <-> NADP + 14-methyl-3-hydroxy-pentadecanoyl-ACP  (cytosol)
   Genes: CMT41_RS09785 and CMT41_RS10655

161. Adenosine 3',5'-bisphosphate 3'-phosphohydrolase (rxn00137_c0), EC 3.1.3.7
   H2O + Adenosine 3-5-bisphosphate -> Phosphate + AMP  (cytosol)
   Genes: CMT41_RS01805

162. 2-Acetolactate methylmutase (rxn02187_c0), EC 5.4.99.3
   ALCTT <-> 2-Oxo-3-hydroxyisovalerate  (cytosol)
   Genes: CMT41_RS17330

163. 3-Oxooctodecanoyl-ACP:malonyl-[acyl-carrier-protein] C-acyltransferase (decarboxylating) (rxn05460_c0), EC 2.3.1.0
   hexadecanoyl-acp + Malonyl-acyl-carrierprotein- -> CO2 + ACP + 3-Oxooctodecanoyl-ACP  (cytosol)
   Genes: CMT41_RS17060 and CMT41_RS04120 and CMT41_RS09775

164. 3-Hydroxyoctodecanoyl-ACP:NADP+ oxidoreductase (rxn05461_c0), EC 1.1.1.0
   NADPH + H+ + 3-Oxooctodecanoyl-ACP <-> NADP + 3-Hydroxyoctodecanoyl-ACP  (cytosol)
   Genes: CMT41_RS10655 and CMT41_RS09785

165. isopentadecanoyl-lipoteichoic acid synthesis (n=24), linked, N-acetylglucosamine substituted (rxn10313_c0), EC 2.7.8.-
   24 UDP-N-acetylglucosamine + Isopentadecanoyllipoteichoic acid (n=24), linked, unsubstituted <-> 24 UDP + Isopentadecanoyllipoteichoic acid (n=24), linked, N-acetyl-D-glucosamine  (cytosol)
   Genes: CMT41_RS10705

166. rxn04132 (rxn04132_c0)
   H2O + 5-Hydroxyisourate -> CO2 + H+ + (R)-Allantoin  (cytosol)

167. D-mannose-6-phosphate aldose-ketose-isomerase (rxn00559_c0), EC 5.3.1.8
   D-mannose-6-phosphate <-> D-fructose-6-phosphate  (cytosol)
   Genes: CMT41_RS18075

168. D-glucose-6-phosphate aldose-ketose-isomerase (rxn00558_c0), EC 5.3.1.9
   D-glucose-6-phosphate <-> D-fructose-6-phosphate  (cytosol)
   Genes: CMT41_RS02285 and CMT41_RS03895

169. isoheptadecanoyl-lipoteichoic acid synthesis (n=24), linked, N-acetylglucosamine substituted (rxn10310_c0), EC 2.7.8.-
   24 UDP-N-acetylglucosamine + Isoheptadecanoyllipoteichoic acid (n=24), linked, unsubstituted <-> 24 UDP + Isoheptadecanoyllipoteichoic acid (n=24), linked, N-acetyl-D-glucosamine  (cytosol)
   Genes: CMT41_RS10705

170. FACOAL140(ISO) (rxn05247_c0), EC 6.2.1.3
   ATP + CoA + fa1 -> PPi + AMP + fa1coa  (cytosol)
   Genes: CMT41_RS04765 and CMT41_RS15220 and CMT41_RS10650

171. beta-glucosidase (methyl-alpha-D-glucoside) (rxn09978_c0), EC 3.2.1.21
   H2O + alpha-Methyl-D-glucoside <-> D-Glucose + Methanol  (cytosol)
   Genes: CMT41_RS12845

172. beta-glucosidase (rxn09979_c0), EC 3.2.1.21
   H2O + beta-Methylglucoside <-> D-Glucose + Methanol  (cytosol)
   Genes: CMT41_RS12845

173. Glycerone phosphate phosphohydrolase (alkaline optimum) (rxn00743_c0), EC 3.1.3.1, 3.1.3.2
   H2O + Glycerone-phosphate -> Phosphate + Glycerone  (cytosol)
   Genes: CMT41_RS13725 and CMT41_RS09885 and CMT41_RS13720

174. glycerol-3-phosphate: acyl-coa acyltransferase (16:0) (rxn10202_c0), EC 2.3.1.15
   H+ + Glycerol-3-phosphate + Palmitoyl-CoA -> CoA + 1-hexadecanoyl-sn-glycerol 3-phosphate  (cytosol)
   Genes: CMT41_RS00615 or (CMT41_RS14940 and CMT41_RS09795)

175. palmitoyl-1-acylglycerol-3-phosphate O-acyltransferase (rxn10211_c0), EC 2.3.1.51
   Palmitoyl-CoA + 1-hexadecanoyl-sn-glycerol 3-phosphate -> CoA + 1,2-dihexadecanoyl-sn-glycerol 3-phosphate  (cytosol)
   Genes: CMT41_RS16815 and CMT41_RS03880

176. FACOAL170(ISO) (rxn05252_c0), EC 6.2.1.3
   ATP + CoA + fa11 -> PPi + AMP + fa11coa  (cytosol)
   Genes: CMT41_RS04765 and CMT41_RS15220 and CMT41_RS10650

177. stearoyl-lipoteichoic acid synthesis (n=24), linked, N-acetylglucosamine substituted (rxn10309_c0), EC 2.7.8.-
   24 UDP-N-acetylglucosamine + Stearoyllipoteichoic acid (n=24), linked, unsubstituted <-> 24 UDP + Stearoyllipoteichoic acid (n=24), linked, N-acetyl-D-glucosamine  (cytosol)
   Genes: CMT41_RS10705

178. FACOAL150(ISO) (rxn05249_c0), EC 6.2.1.3
   ATP + CoA + fa3 -> PPi + AMP + fa3coa  (cytosol)
   Genes: CMT41_RS04765 and CMT41_RS15220 and CMT41_RS10650

179. Dihydrolipoamide:NAD+ oxidoreductase (rxn01241_c0), EC 1.8.1.4
   NAD + Dihydrolipoamide <-> NADH + H+ + Lipoamide  (cytosol)
   Genes: CMT41_RS17155

180. isohexadecanoyl-lipoteichoic acid synthesis (n=24), linked, N-acetylglucosamine substituted (rxn10315_c0), EC 2.7.8.-
   24 UDP-N-acetylglucosamine + Isohexadecanoyllipoteichoic acid (n=24), linked, unsubstituted <-> 24 UDP + Isohexadecanoyllipoteichoic acid (n=24), linked, N-acetyl-D-glucosamine  (cytosol)
   Genes: CMT41_RS10705

181. rxn04133 (rxn04133_c0)
   H2O + 5-Hydroxyisourate -> CO2 + H+ + Allantoin  (cytosol)

182. Allantoin amidohydrolase (rxn01748_c0), EC 3.5.2.5
   H2O + Allantoin <-> Allantoate  (cytosol)
   Genes: CMT41_RS17540

183. 8-methyl-nonanoyl-ACP:malonyl-[acyl-carrier-protein] C-acyltransferase (decarboxylating) (rxn05421_c0), EC 2.3.1.0
   Malonyl-acyl-carrierprotein- + 8-methyl-nonanoyl-ACP -> CO2 + ACP + 10-methyl-3-oxo-undecanoyl-ACP  (cytosol)
   Genes: CMT41_RS04120 and CMT41_RS09775 and CMT41_RS17060

184. 10-methyl-3-oxo-undecanoyl-ACP:NADP+ oxidoreductase (rxn05422_c0), EC 1.1.1.0
   NADPH + H+ + 10-methyl-3-oxo-undecanoyl-ACP <-> NADP + 10-methyl-3-hydroxy-undecanoyl-ACP  (cytosol)
   Genes: CMT41_RS09785 and CMT41_RS10655

185. myristoyl-lipoteichoic acid synthesis (n=24), linked, N-acetylglucosamine substituted (rxn10308_c0), EC 2.7.8.-
   24 UDP-N-acetylglucosamine + Myristoyllipoteichoic acid (n=24), linked, unsubstituted <-> 24 UDP + Myristoyllipoteichoic acid (n=24), linked, N-acetyl-D-glucosamine  (cytosol)
   Genes: CMT41_RS10705

186. protein-dithiol:NADP+ oxidoreductase (rxn06526_c0), EC 1.8.1.8
   NADP + Protein dithiol <-> NADPH + H+ + Protein disulfide  (cytosol)
   Genes: CMT41_RS11475 and CMT41_RS03510

187. Cystathionine L-homocysteine-lyase (deaminating) (rxn00950_c0), EC 4.4.1.8
   H2O + Cystathionine -> NH3 + Pyruvate + Homocysteine  (cytosol)
   Genes: CMT41_RS09890

188. 2-Acetolactate pyruvate-lyase (carboxylating) (rxn02185_c0), EC 2.2.1.6
   TPP + ALCTT <-> Pyruvate + 2-Hydroxyethyl-ThPP  (cytosol)
   Genes: CMT41_RS17345 and CMT41_RS17350 and CMT41_RS06595 and CMT41_RS06590

189. (S)-2-Aceto-2-hydroxybutanoate pyruvate-lyase (carboxylating) (rxn03194_c0), EC 2.2.1.6
   2-Oxobutyrate + 2-Hydroxyethyl-ThPP <-> TPP + 2-Aceto-2-hydroxybutanoate  (cytosol)
   Genes: CMT41_RS17345 and CMT41_RS17350 and CMT41_RS06595 and CMT41_RS06590

190. 2-Methylpropanoyl-CoA:oxygen 2,3-oxidoreductase (rxn01923_c0), EC 1.3.99.2
   O2 + 2 Isobutyryl-CoA -> 2 H2O + 2 Methacrylyl-CoA  (cytosol)
   Genes: CMT41_RS09930

191. isotetradecanoyl-lipoteichoic acid synthesis (n=24), linked, N-acetylglucosamine substituted (rxn10312_c0), EC 2.7.8.-
   24 UDP-N-acetylglucosamine + Isotetradecanoyllipoteichoic acid (n=24), linked, unsubstituted <-> 24 UDP + Isotetradecanoyllipoteichoic acid (n=24), linked, N-acetyl-D-glucosamine  (cytosol)
   Genes: CMT41_RS10705

192. 10-methyl-undecanoyl-ACP:malonyl-[acyl-carrier-protein] C-acyltransferase (decarboxylating) (rxn05425_c0), EC 2.3.1.0
   Malonyl-acyl-carrierprotein- + 10-methyl-undecanoyl-ACP -> CO2 + ACP + 12-methyl-3-oxo-tridecanoyl-ACP  (cytosol)
   Genes: CMT41_RS17060 and CMT41_RS04120 and CMT41_RS09775

193. 12-methyl-3-oxo-tridecanoyl-ACP:NADP+ oxidoreductase (rxn05426_c0), EC 1.1.1.0
   NADPH + H+ + 12-methyl-3-oxo-tridecanoyl-ACP <-> NADP + 12-methyl-3-hydroxy-tridecanoyl-ACP  (cytosol)
   Genes: CMT41_RS09785 and CMT41_RS10655

194. 4-hydroxy-benzyl-alcohol dehydrogenase (rxn12239_c0)
   NAD + 4-Hydroxy-benzylalcohol -> NADH + H+ + p-Hydroxybenzaldehyde  (cytosol)

195. S-Adenosyl-L-methionine hydrolase (rxn00125_c0), EC 3.3.1.2
   H+ + 5-Methylthioadenosine + L-Homoserine -> H2O + S-Adenosyl-L-methionine  (cytosol)

196. menaquinone biosynthesis protein-related (rxn04675_c0), EC 2.5.1.64, 4.1.1.71, 4.1.3.-
   2-Oxoglutarate + H+ + Isochorismate -> CO2 + Pyruvate + SHCHC  (cytosol)

197. stearoyl-cardiolipin synthase (rxn10336_c0)
   2 Phosphatidylglycerol dioctadecanoyl -> Glycerol + Stearoylcardiolipin (B. subtilis)  (cytosol)

198. peptide-methionine:thioredoxin-disulfide S-oxidoreductase (rxn07438_c0), EC 1.8.4.12
   H2O + trdox + Peptide-L-methionine <-> trdrd + Peptide-L-methionine (R)-S-oxide  (cytosol)
   Genes: CMT41_RS09525

199. hydrogen peroxide reductase (thioredoxin) (rxn09296_c0), EC 1.11.1.-
   H2O2 + trdrd -> 2 H2O + trdox  (cytosol)
   Genes: CMT41_RS00845 and CMT41_RS10050 and CMT41_RS05350